Organism: Prasinoderma coloniale
Source: MapMan bin assignment (PLAZA 5.0)

TRNA pseudouridine synthase (4):
PRCOL_00001066, PRCOL_00002295, PRCOL_00002466, PRCOL_00003413

TRNA pseudouridine synthase (1):
PRCOL_00005025

Dual-specificity tRNA/rRNA pseudouridine synthase (2):
PRCOL_00000246 PRCOL_00005352

TRNA pseudouridine synthase (1):
PRCOL_00003715

MapMan bin: RNA processing > RNA modification > pseudouridylation
Identifier: 16.5.3
Parent bin: RNA processing > RNA modification
Child terms with annotated genes: RNA processing > RNA modification > pseudouridylation > tRNA pseudouridine synthase (TruA) (4); RNA processing > RNA modification > pseudouridylation > tRNA pseudouridine synthase (TruD) (1); RNA processing > RNA modification > pseudouridylation > dual-specificity tRNA/rRNA pseudouridine synthase (RluA) (2); RNA processing > RNA modification > pseudouridylation > tRNA pseudouridine synthase (Pus10) (1)
